Organism: Trochodendron aralioides
Source: MapMan bin assignment (PLAZA 5.0)

Genes assigned to this bin (2):
- TAR365G0170
- TAR636G0599

MapMan bin: RNA processing > organelle machinery > pre-mRNA splicing > plastidial RNA splicing > splicing factor (CFM3)
Identifier: 16.11.4.1.3
Parent bin: RNA processing > organelle machinery > pre-mRNA splicing > plastidial RNA splicing
